MapMan bin: Protein biosynthesis > organelle machinery > plastidial ribosome > small ribosomal subunit proteome > component psRPS21 or mtRPS21
Species: Elaeis guineensis
Database: MapMan bin assignment (PLAZA 5.0)
Identifier: 17.7.2.2.21
Parent bin: Protein biosynthesis > organelle machinery > plastidial ribosome > small ribosomal subunit proteome

Genes assigned to this bin (2):
- p5.00_sc00004_p0191
- p5.00_sc00495_p0008
